# Vesicle trafficking > autophagosome formation

Organism: Solanum tuberosum
Source: MapMan bin assignment (Mercator4 v7, UniTato)

Vesicle trafficking > autophagosome formation > expansion (49):
PGSC0003DMG400007563, Soltu.DM.01G001790, Soltu.DM.01G003160, Soltu.DM.01G025400, Soltu.DM.01G033760, Soltu.DM.01G037880, Soltu.DM.01G039130, Soltu.DM.01G047690, Soltu.DM.02G004520, Soltu.DM.02G004540, Soltu.DM.02G015120, Soltu.DM.02G016170, Soltu.DM.02G020190, Soltu.DM.02G023660, Soltu.DM.03G002690, Soltu.DM.03G003580, Soltu.DM.03G008440, Soltu.DM.03G025130, Soltu.DM.03G025860, Soltu.DM.04G004280, Soltu.DM.04G004450, Soltu.DM.04G036460, Soltu.DM.05G015400, Soltu.DM.05G022480, Soltu.DM.06G012080,
Soltu.DM.06G012460, Soltu.DM.06G026900, Soltu.DM.07G001230, Soltu.DM.07G006370, Soltu.DM.07G020610, Soltu.DM.07G023800, Soltu.DM.07G025460, Soltu.DM.07G026360, Soltu.DM.08G000550, Soltu.DM.08G002800, Soltu.DM.08G018840, Soltu.DM.08G025140, Soltu.DM.08G027060, Soltu.DM.08G028790, Soltu.DM.09G015190, Soltu.DM.10G001410, Soltu.DM.10G006370, Soltu.DM.10G025320, Soltu.DM.11G022310, Soltu.DM.12G005220, Soltu.DM.12G009130, Soltu.DM.12G009140, Soltu.DM.12G022080, Soltu.DM.12G028420

22 > 9 > 4 (6):
- Soltu.DM.02G007540
- Soltu.DM.02G027630
- Soltu.DM.03G005410
- Soltu.DM.06G030100
- Soltu.DM.11G002560
- Soltu.DM.11G020980

Vesicle trafficking > autophagosome formation > initiation (8):
- Soltu.DM.02G008310
- Soltu.DM.02G029470
- Soltu.DM.03G021160
- Soltu.DM.06G028320
- Soltu.DM.07G001100
- Soltu.DM.09G001610
- Soltu.DM.10G023020
- Soltu.DM.11G008470

Vesicle trafficking > autophagosome formation > nucleation (9):
- Soltu.DM.03G000510
- Soltu.DM.04G008430
- Soltu.DM.04G010380
- Soltu.DM.04G028520
- Soltu.DM.05G020060
- Soltu.DM.06G014730
- Soltu.DM.06G014740
- Soltu.DM.09G025980
- Soltu.DM.09G029110

Identifier: 22.9
Parent bin: Vesicle trafficking
Child terms with annotated genes: Vesicle trafficking > autophagosome formation > expansion (49); 22 > 9 > 4 (6); Vesicle trafficking > autophagosome formation > initiation (8); Vesicle trafficking > autophagosome formation > nucleation (9)
